One subsystem of EMBL GEMs Pseudoalteromonas luteoviolacea S4054249, a genome-scale metabolic model of Pseudoalteromonas luteoviolacea S4054249: 7 reactions and 9 genes.
The model file names no subsystems; reactions are grouped by the subsystem or pathway that their identifiers have in BiGG, VMH, KEGG or MetaCyc, so a group may be only a fragment of its pathway.

1. Isocitrate lyase, EC 4.1.3.1
   Isocitrate → Glyoxylate + Succinate  (cytosol)
   Genes: WP_046356748.1

2. Malate synthase, EC 2.3.3.9
   Acetyl-CoA + Glyoxylate + H2O → CoA + H+ + L-Malate  (cytosol)
   Genes: WP_046356749.1 or WP_046357302.1

3. Malic enzyme (NAD), EC 1.1.1.39
   L-Malate + NAD+ → CO2 + NADH + Pyruvate  (cytosol)
   Genes: WP_046358387.1

4. Inorganic diphosphatase, EC 3.6.1.1
   H2O + Diphosphate → H+ + 2 Phosphate  (cytosol)
   Genes: WP_046354500.1 or WP_046355831.1 or WP_046355861.1

5. Inorganic triphosphatase, EC 3.6.1.25
   H2O + Inorganic triphosphate → H+ + Phosphate + Diphosphate  (cytosol)
   Genes: WP_046354500.1 or WP_046355861.1

6. Phosphoenolpyruvate carboxylase, EC 4.1.1.31
   CO2 + H2O + Phosphoenolpyruvate → H+ + Oxaloacetate + Phosphate  (cytosol)
   Genes: WP_046358048.1

7. Phosphoenolpyruvate carboxykinase, EC 4.1.1.49
   ATP + Oxaloacetate → ADP + CO2 + Phosphoenolpyruvate  (cytosol)
   Genes: WP_046358551.1

Genes: WP_046356748.1, WP_046356749.1, WP_046357302.1, WP_046358387.1, WP_046354500.1, WP_046355831.1, WP_046355861.1, WP_046358048.1, WP_046358551.1

Subsystem: Anaplerotic Reactions